Photosynthesis > photophosphorylation > photosystem II > photosynthetic acclimation > non-photochemical quenching (NPQ) > qH-type antenna quenching > NPQ-regulatory protein (ROQH1)
Prasinoderma coloniale, MapMan bin assignment (PLAZA 5.0)

Identifier: 1.1.1.5.3.2.3
Parent bin: Photosynthesis > photophosphorylation > photosystem II > photosynthetic acclimation > non-photochemical quenching (NPQ) > qH-type antenna quenching

Genes assigned to this bin (1):
- PRCOL_00004483
